Organism: Cucumis sativus
Source: MapMan bin assignment (MapMan store resource 536)

Component uL1c (2):
csav3_7g030740, csav3_3g031960

Component bL12c (1):
csav3_3g042510

Component uL13c (1):
csav3_4g032830

Component uL14c (2):
csav3_5g024070, yp_247636.1

Component uL15c (1):
csav3_5g034380

Component uL16c (1):
yp_247637.1

Component bL17c (1):
csav3_3g032940

Component uL18c (1):
csav3_3g015690

Component bL19c (1):
csav3_3g002360

Component bL20c (1):
yp_247622.1

Component bL21c (1):
csav3_7g023770

Component uL2c (2):
yp_247641.1, yp_247663.1

Component uL22c (1):
yp_247639.1

Component uL23c (4):
csav3_2g008470, csav3_ung209010, yp_247642.1, yp_247662.1

Component bL27c (1):
csav3_2g034130

Component bL28c (1):
csav3_3g011880

Component uL29c (1):
csav3_4g008900

Component bL31c (1):
csav3_3g045380

Component bL32c (1):
yp_247648.1

Component bL33c (2):
csav3_7g024610, yp_247620.1

Component bL34c (1):
csav3_6g050830

Component uL3c (1):
csav3_6g006340

Component bL35c (1):
csav3_1g029200

Component bL36c (1):
yp_247634.1

Component cL37 (1):
csav3_4g029150

Component uL4c (1):
csav3_6g016380

Component uL5c (1):
csav3_3g008690

Component uL6c (1):
csav3_7g003660

Component bL9c (1):
csav3_1g013140

Component uL10c or uL10m (1):
csav3_5g006380

Component uL11c (1):
csav3_5g001490

MapMan bin: Protein biosynthesis > organelle machinery > plastidial ribosome biogenesis > large ribosomal subunit proteome
Identifier: 17.6.2.2
Parent bin: Protein biosynthesis > organelle machinery > plastidial ribosome biogenesis
Child terms with annotated genes: Protein biosynthesis > organelle machinery > plastidial ribosome biogenesis > large ribosomal subunit proteome > component uL1c (2); Protein biosynthesis > organelle machinery > plastidial ribosome biogenesis > large ribosomal subunit proteome > component bL12c (1); Protein biosynthesis > organelle machinery > plastidial ribosome biogenesis > large ribosomal subunit proteome > component uL13c (1); Protein biosynthesis > organelle machinery > plastidial ribosome biogenesis > large ribosomal subunit proteome > component uL14c (2); Protein biosynthesis > organelle machinery > plastidial ribosome biogenesis > large ribosomal subunit proteome > component uL15c (1); Protein biosynthesis > organelle machinery > plastidial ribosome biogenesis > large ribosomal subunit proteome > component uL16c (1); Protein biosynthesis > organelle machinery > plastidial ribosome biogenesis > large ribosomal subunit proteome > component bL17c (1); Protein biosynthesis > organelle machinery > plastidial ribosome biogenesis > large ribosomal subunit proteome > component uL18c (1); Protein biosynthesis > organelle machinery > plastidial ribosome biogenesis > large ribosomal subunit proteome > component bL19c (1); Protein biosynthesis > organelle machinery > plastidial ribosome biogenesis > large ribosomal subunit proteome > component bL20c (1); Protein biosynthesis > organelle machinery > plastidial ribosome biogenesis > large ribosomal subunit proteome > component bL21c (1); Protein biosynthesis > organelle machinery > plastidial ribosome biogenesis > large ribosomal subunit proteome > component uL2c (2); Protein biosynthesis > organelle machinery > plastidial ribosome biogenesis > large ribosomal subunit proteome > component uL22c (1); Protein biosynthesis > organelle machinery > plastidial ribosome biogenesis > large ribosomal subunit proteome > component uL23c (4); Protein biosynthesis > organelle machinery > plastidial ribosome biogenesis > large ribosomal subunit proteome > component bL27c (1); Protein biosynthesis > organelle machinery > plastidial ribosome biogenesis > large ribosomal subunit proteome > component bL28c (1); Protein biosynthesis > organelle machinery > plastidial ribosome biogenesis > large ribosomal subunit proteome > component uL29c (1); Protein biosynthesis > organelle machinery > plastidial ribosome biogenesis > large ribosomal subunit proteome > component bL31c (1); Protein biosynthesis > organelle machinery > plastidial ribosome biogenesis > large ribosomal subunit proteome > component bL32c (1); Protein biosynthesis > organelle machinery > plastidial ribosome biogenesis > large ribosomal subunit proteome > component bL33c (2); Protein biosynthesis > organelle machinery > plastidial ribosome biogenesis > large ribosomal subunit proteome > component bL34c (1); Protein biosynthesis > organelle machinery > plastidial ribosome biogenesis > large ribosomal subunit proteome > component uL3c (1); Protein biosynthesis > organelle machinery > plastidial ribosome biogenesis > large ribosomal subunit proteome > component bL35c (1); Protein biosynthesis > organelle machinery > plastidial ribosome biogenesis > large ribosomal subunit proteome > component bL36c (1); Protein biosynthesis > organelle machinery > plastidial ribosome biogenesis > large ribosomal subunit proteome > component cL37 (1); Protein biosynthesis > organelle machinery > plastidial ribosome biogenesis > large ribosomal subunit proteome > component uL4c (1); Protein biosynthesis > organelle machinery > plastidial ribosome biogenesis > large ribosomal subunit proteome > component uL5c (1); Protein biosynthesis > organelle machinery > plastidial ribosome biogenesis > large ribosomal subunit proteome > component uL6c (1); Protein biosynthesis > organelle machinery > plastidial ribosome biogenesis > large ribosomal subunit proteome > component bL9c (1); Protein biosynthesis > organelle machinery > plastidial ribosome biogenesis > large ribosomal subunit proteome > component uL10c or uL10m (1); Protein biosynthesis > organelle machinery > plastidial ribosome biogenesis > large ribosomal subunit proteome > component uL11c (1)
